L-valine biosynthesis in Marinomonas piezotolerans

Class: Amino-acid biosynthesis. Proteins placed by automatic annotation (unreviewed entries).

Sub-pathway: L-valine from pyruvate
Step 1 of 4: acetolactate synthase (EC 2.2.1.6). Genes: DN730_18295 (A0A370U4G4), DN730_18290 (A0A370U4H3)
  2 pyruvate + H(+) = (2S)-2-acetolactate + CO2 [RHEA:25249]
Step 2 of 4: ketol-acid reductoisomerase (NADP(+)) (EC 1.1.1.86); ketol-acid reductoisomerase [NAD(P)(+)] (EC 1.1.1.383). Genes: ilvC (DN730_05280, A0A370UBB6)
  (2R)-2,3-dihydroxy-3-methylbutanoate + NADP(+) = (2S)-2-acetolactate + NADPH + H(+) [RHEA:22068]
  (2R,3R)-2,3-dihydroxy-3-methylpentanoate + NADP(+) = (S)-2-ethyl-2-hydroxy-3-oxobutanoate + NADPH + H(+) [RHEA:13493]
Step 3 of 4: dihydroxy-acid dehydratase (EC 4.2.1.9). Genes: ilvD (DN730_17885, A0A370U4V0)
  (2R,3R)-2,3-dihydroxy-3-methylpentanoate = (S)-3-methyl-2-oxopentanoate + H2O [RHEA:27694]
  (2R)-2,3-dihydroxy-3-methylbutanoate = 3-methyl-2-oxobutanoate + H2O [RHEA:24809]
Step 4 of 4: branched-chain-amino-acid transaminase (EC 2.6.1.42). Genes: DN730_06525 (A0A370UBU0)
  L-isoleucine + 2-oxoglutarate = (S)-3-methyl-2-oxopentanoate + L-glutamate [RHEA:24801]
  L-valine + 2-oxoglutarate = 3-methyl-2-oxobutanoate + L-glutamate [RHEA:24813]
  L-leucine + 2-oxoglutarate = 4-methyl-2-oxopentanoate + L-glutamate [RHEA:18321]
